Protoheme biosynthesis in Candidatus Liberibacter solanacearum

Class: Porphyrin-containing compound metabolism. Proteins placed by automatic annotation (unreviewed entries).

Sub-pathway: protoheme from protoporphyrin-IX
Step 1 of 1: protoporphyrin ferrochelatase (EC 4.98.1.1); coproporphyrin ferrochelatase (EC 4.99.1.9). Genes: hemH (DJ66_0468, A0A095BEA3)
  heme b + 2 H(+) = protoporphyrin IX + Fe(2+) [RHEA:22584]
  Fe-coproporphyrin III + 2 H(+) = coproporphyrin III + Fe(2+) [RHEA:49572]
